LOC103863036 targets (part 2 of 2)
Brassica rapa, PlantRegMap

Genes with the motif in their promoter, continued:
LOC103851562, LOC103851595, LOC103851627, LOC103851628, LOC103851631, LOC103851636, LOC103851642, LOC103851643, LOC103851711, LOC103851714, LOC103851721, LOC103851724, LOC103851725, LOC103851727, LOC103851737, LOC103851754, LOC103851778, LOC103851782, LOC103851788, LOC103851799, LOC103851811, LOC103851819, LOC103851859, LOC103851870, LOC103851874,
LOC103851882, LOC103851889, LOC103851894, LOC103851911, LOC103851953, LOC103851973, LOC103852010, LOC103852014, LOC103852040, LOC103852041, LOC103852053, LOC103852060, LOC103852111, LOC103852113, LOC103852124, LOC103852146, LOC103852164, LOC103852165, LOC103852188, LOC103852189, LOC103852210, LOC103852218, LOC103852235, LOC103852275, LOC103852278,
LOC103852293, LOC103852302, LOC103852313, LOC103852324, LOC103852327, LOC103852343, LOC103852348, LOC103852360, LOC103852377, LOC103852444, LOC103852481, LOC103852500, LOC103852532, LOC103852551, LOC103852569, LOC103852577, LOC103852584, LOC103852591, LOC103852628, LOC103852643, LOC103852670, LOC103852672, LOC103852714, LOC103852717, LOC103852725,
LOC103852792, LOC103852798, LOC103852802, LOC103852811, LOC103852855, LOC103852869, LOC103852899, LOC103852900, LOC103852919, LOC103852968, LOC103852970, LOC103853005, LOC103853018, LOC103853027, LOC103853031, LOC103853068, LOC103853075, LOC103853121, LOC103853137, LOC103853138, LOC103853172, LOC103853177, LOC103853218, LOC103853226, LOC103853227,
LOC103853229, LOC103853240, LOC103853266, LOC103853272, LOC103853329, LOC103853336, LOC103853345, LOC103853367, LOC103853373, LOC103853382, LOC103853422, LOC103853425, LOC103853445, LOC103853457, LOC103853464, LOC103853469, LOC103853504, LOC103853515, LOC103853518, LOC103853538, LOC103853551, LOC103853559, LOC103853578, LOC103853579, LOC103853586,
LOC103853587, LOC103853592, LOC103853598, LOC103853626, LOC103853629, LOC103853641, LOC103853649, LOC103853669, LOC103853700, LOC103853721, LOC103853737, LOC103853757, LOC103853782, LOC103853817, LOC103853829, LOC103853831, LOC103853857, LOC103853859, LOC103853865, LOC103853868, LOC103853871, LOC103853877, LOC103853882, LOC103853903, LOC103853946,
LOC103853978, LOC103853990, LOC103853991, LOC103853997, LOC103854078, LOC103854082, LOC103854114, LOC103854137, LOC103854148, LOC103854166, LOC103854186, LOC103854213, LOC103854257, LOC103854266, LOC103854273, LOC103854311, LOC103854324, LOC103854334, LOC103854344, LOC103854347, LOC103854362, LOC103854406, LOC103854426, LOC103854427, LOC103854435,
LOC103854442, LOC103854459, LOC103854473, LOC103854475, LOC103854496, LOC103854501, LOC103854511, LOC103854514, LOC103854547, LOC103854560, LOC103854565, LOC103854568, LOC103854575, LOC103854579, LOC103854583, LOC103854608, LOC103854624, LOC103854633, LOC103854654, LOC103854661, LOC103854664, LOC103854672, LOC103854676, LOC103854684, LOC103854694,
LOC103854751, LOC103854765, LOC103854771, LOC103854779, LOC103854795, LOC103854804, LOC103854805, LOC103854821, LOC103854862, LOC103854863, LOC103854879, LOC103854887, LOC103854896, LOC103854898, LOC103854912, LOC103854925, LOC103854942, LOC103854963, LOC103854982, LOC103854989, LOC103855011, LOC103855012, LOC103855040, LOC103855041, LOC103855068,
LOC103855085, LOC103855090, LOC103855111, LOC103855115, LOC103855119, LOC103855122, LOC103855123, LOC103855124, LOC103855131, LOC103855135, LOC103855136, LOC103855163, LOC103855172, LOC103855183, LOC103855195, LOC103855197, LOC103855198, LOC103855214, LOC103855215, LOC103855217, LOC103855258, LOC103855280, LOC103855291, LOC103855296, LOC103855308,
LOC103855317, LOC103855322, LOC103855358, LOC103855398, LOC103855399, LOC103855404, LOC103855405, LOC103855407, LOC103855408, LOC103855416, LOC103855419, LOC103855435, LOC103855444, LOC103855445, LOC103855446, LOC103855447, LOC103855455, LOC103855458, LOC103855478, LOC103855501, LOC103855502, LOC103855542, LOC103855544, LOC103855586, LOC103855617,
LOC103855618, LOC103855620, LOC103855624, LOC103855636, LOC103855637, LOC103855651, LOC103855654, LOC103855656, LOC103855666, LOC103855684, LOC103855704, LOC103855715, LOC103855721, LOC103855742, LOC103855760, LOC103855785, LOC103855789, LOC103855793, LOC103855811, LOC103855817, LOC103855818, LOC103855827, LOC103855836, LOC103855845, LOC103855849,
LOC103855851, LOC103855856, LOC103855860, LOC103855867, LOC103855871, LOC103855877, LOC103855880, LOC103855882, LOC103855893, LOC103855909, LOC103855911, LOC103855929, LOC103855936, LOC103855962, LOC103855984, LOC103855991, LOC103856008, LOC103856042, LOC103856048, LOC103856054, LOC103856055, LOC103856064, LOC103856074, LOC103856098, LOC103856142,
LOC103856168, LOC103856218, LOC103856249, LOC103856268, LOC103856291, LOC103856312, LOC103856340, LOC103856343, LOC103856361, LOC103856369, LOC103856377, LOC103856378, LOC103856392, LOC103856398, LOC103856405, LOC103856413, LOC103856430, LOC103856431, LOC103856432, LOC103856434, LOC103856456, LOC103856461, LOC103856493, LOC103856494, LOC103856495,
LOC103856497, LOC103856506, LOC103856511, LOC103856545, LOC103856556, LOC103856567, LOC103856576, LOC103856579, LOC103856586, LOC103856599, LOC103856608, LOC103856609, LOC103856623, LOC103856657, LOC103856673, LOC103856689, LOC103856694, LOC103856717, LOC103856741, LOC103856830, LOC103856834, LOC103856835, LOC103856857, LOC103856869, LOC103856884,
LOC103856901, LOC103856902, LOC103856913, LOC103856952, LOC103856954, LOC103856985, LOC103856991, LOC103857052, LOC103857059, LOC103857062, LOC103857063, LOC103857066, LOC103857071, LOC103857077, LOC103857084, LOC103857128, LOC103857146, LOC103857179, LOC103857182, LOC103857198, LOC103857201, LOC103857221, LOC103857222, LOC103857227, LOC103857239,
LOC103857258, LOC103857279, LOC103857280, LOC103857305, LOC103857317, LOC103857342, LOC103857361, LOC103857402, LOC103857412, LOC103857441, LOC103857467, LOC103857480, LOC103857483, LOC103857484, LOC103857487, LOC103857524, LOC103857555, LOC103857597, LOC103857601, LOC103857607, LOC103857618, LOC103857659, LOC103857670, LOC103857678, LOC103857686,
LOC103857698, LOC103857702, LOC103857739, LOC103857754, LOC103857775, LOC103857820, LOC103857823, LOC103857836, LOC103857842, LOC103857881, LOC103857890, LOC103857938, LOC103857943, LOC103857996, LOC103858014, LOC103858048, LOC103858052, LOC103858056, LOC103858066, LOC103858068, LOC103858106, LOC103858107, LOC103858108, LOC103858112, LOC103858114,
LOC103858123, LOC103858142, LOC103858147, LOC103858198, LOC103858246, LOC103858256, LOC103858297, LOC103858341, LOC103858369, LOC103858385, LOC103858432, LOC103858446, LOC103858470, LOC103858504, LOC103858512, LOC103858533, LOC103858540, LOC103858544, LOC103858583, LOC103858655, LOC103858668, LOC103858673, LOC103858675, LOC103858682, LOC103858685,
LOC103858687, LOC103858689, LOC103858706, LOC103858745, LOC103858832, LOC103858836, LOC103858839, LOC103858848, LOC103858863, LOC103858883, LOC103858885, LOC103858887, LOC103858889, LOC103858892, LOC103858915, LOC103858926, LOC103858947, LOC103858953, LOC103858971, LOC103858978, LOC103858979, LOC103858984, LOC103858996, LOC103859011, LOC103859040,
LOC103859044, LOC103859047, LOC103859062, LOC103859086, LOC103859100, LOC103859101, LOC103859104, LOC103859106, LOC103859116, LOC103859118, LOC103859132, LOC103859142, LOC103859143, LOC103859166, LOC103859167, LOC103859198, LOC103859205, LOC103859239, LOC103859249, LOC103859250, LOC103859260, LOC103859262, LOC103859263, LOC103859286, LOC103859287,
LOC103859288, LOC103859293, LOC103859294, LOC103859319, LOC103859321, LOC103859328, LOC103859335, LOC103859349, LOC103859353, LOC103859358, LOC103859388, LOC103859391, LOC103859409, LOC103859410, LOC103859413, LOC103859414, LOC103859417, LOC103859418, LOC103859446, LOC103859448, LOC103859478, LOC103859542, LOC103859543, LOC103859547, LOC103859570,
LOC103859582, LOC103859606, LOC103859616, LOC103859623, LOC103859679, LOC103859680, LOC103859682, LOC103859683, LOC103859684, LOC103859687, LOC103859688, LOC103859706, LOC103859721, LOC103859748, LOC103859759, LOC103859761, LOC103859787, LOC103859800, LOC103859808, LOC103859809, LOC103859825, LOC103859830, LOC103859834, LOC103859835, LOC103859846,
LOC103859857, LOC103859864, LOC103859869, LOC103859895, LOC103859908, LOC103859914, LOC103859987, LOC103859990, LOC103859996, LOC103860007, LOC103860028, LOC103860037, LOC103860065, LOC103860081, LOC103860084, LOC103860113, LOC103860126, LOC103860133, LOC103860142, LOC103860151, LOC103860154, LOC103860158, LOC103860166, LOC103860172, LOC103860174,
LOC103860217, LOC103860226, LOC103860238, LOC103860247, LOC103860286, LOC103860306, LOC103860312, LOC103860336, LOC103860359, LOC103860366, LOC103860386, LOC103860407, LOC103860412, LOC103860430, LOC103860438, LOC103860458, LOC103860459, LOC103860528, LOC103860539, LOC103860557, LOC103860558, LOC103860589, LOC103860617, LOC103860626, LOC103860642,
LOC103860646, LOC103860672, LOC103860709, LOC103860716, LOC103860746, LOC103860749, LOC103860771, LOC103860784, LOC103860803, LOC103860822, LOC103860826, LOC103860871, LOC103860875, LOC103860926, LOC103860932, LOC103860950, LOC103861016, LOC103861038, LOC103861040, LOC103861051, LOC103861056, LOC103861078, LOC103861084, LOC103861088, LOC103861112,
LOC103861113, LOC103861118, LOC103861121, LOC103861149, LOC103861160, LOC103861172, LOC103861214, LOC103861231, LOC103861237, LOC103861244, LOC103861247, LOC103861294, LOC103861310, LOC103861347, LOC103861348, LOC103861350, LOC103861382, LOC103861401, LOC103861410, LOC103861423, LOC103861432, LOC103861439, LOC103861448, LOC103861456, LOC103861469,
LOC103861480, LOC103861499, LOC103861504, LOC103861508, LOC103861510, LOC103861521, LOC103861535, LOC103861541, LOC103861542, LOC103861552, LOC103861554, LOC103861568, LOC103861569, LOC103861570, LOC103861572, LOC103861630, LOC103861632, LOC103861668, LOC103861683, LOC103861688, LOC103861699, LOC103861735, LOC103861747, LOC103861751, LOC103861755,
LOC103861763, LOC103861775, LOC103861798, LOC103861799, LOC103861829, LOC103861839, LOC103861863, LOC103861891, LOC103861915, LOC103861928, LOC103861952, LOC103862001, LOC103862009, LOC103862010, LOC103862015, LOC103862016, LOC103862018, LOC103862024, LOC103862026, LOC103862030, LOC103862112, LOC103862122, LOC103862123, LOC103862126, LOC103862132,
LOC103862136, LOC103862140, LOC103862163, LOC103862182, LOC103862229, LOC103862248, LOC103862267, LOC103862277, LOC103862291, LOC103862295, LOC103862305, LOC103862307, LOC103862316, LOC103862317, LOC103862325, LOC103862326, LOC103862336, LOC103862372, LOC103862412, LOC103862425, LOC103862477, LOC103862481, LOC103862518, LOC103862549, LOC103862582,
LOC103862595, LOC103862621, LOC103862637, LOC103862642, LOC103862644, LOC103862654, LOC103862676, LOC103862679, LOC103862709, LOC103862722, LOC103862730, LOC103862767, LOC103862770, LOC103862788, LOC103862802, LOC103862844, LOC103862879, LOC103862888, LOC103862897, LOC103862898, LOC103862937, LOC103862963, LOC103862969, LOC103862994, LOC103863020,
LOC103863044, LOC103863082, LOC103863091, LOC103863092, LOC103863096, LOC103863118, LOC103863124, LOC103863141, LOC103863195, LOC103863206, LOC103863208, LOC103863223, LOC103863245, LOC103863270, LOC103863277, LOC103863278, LOC103863289, LOC103863298, LOC103863311, LOC103863315, LOC103863340, LOC103863348, LOC103863363, LOC103863379, LOC103863384,
LOC103863405, LOC103863413, LOC103863423, LOC103863424, LOC103863425, LOC103863426, LOC103863427, LOC103863428, LOC103863465, LOC103863467, LOC103863483, LOC103863485, LOC103863495, LOC103863507, LOC103863527, LOC103863570, LOC103863572, LOC103863604, LOC103863623, LOC103863636, LOC103863654, LOC103863685, LOC103863734, LOC103863757, LOC103863807,
LOC103863808, LOC103863851, LOC103863858, LOC103863876, LOC103863880, LOC103863898, LOC103863920, LOC103863970, LOC103863979, LOC103863997, LOC103864008, LOC103864014, LOC103864015, LOC103864028, LOC103864030, LOC103864042, LOC103864052, LOC103864054, LOC103864073, LOC103864118, LOC103864119, LOC103864129, LOC103864153, LOC103864154, LOC103864160,
LOC103864170, LOC103864175, LOC103864176, LOC103864187, LOC103864199, LOC103864208, LOC103864244, LOC103864245, LOC103864251, LOC103864253, LOC103864255, LOC103864256, LOC103864260, LOC103864263, LOC103864265, LOC103864270, LOC103864292, LOC103864305, LOC103864310, LOC103864313, LOC103864319, LOC103864325, LOC103864338, LOC103864343, LOC103864351,
LOC103864356, LOC103864397, LOC103864421, LOC103864424, LOC103864425, LOC103864427, LOC103864440, LOC103864464, LOC103864484, LOC103864539, LOC103864541, LOC103864563, LOC103864589, LOC103864666, LOC103864688, LOC103864699, LOC103864707, LOC103864712, LOC103864713, LOC103864733, LOC103864740, LOC103864743, LOC103864750, LOC103864754, LOC103864765,
LOC103864783, LOC103864788, LOC103864796, LOC103864808, LOC103864820, LOC103864842, LOC103864851, LOC103864859, LOC103864885, LOC103864886, LOC103864914, LOC103864964, LOC103865007, LOC103865016, LOC103865019, LOC103865027, LOC103865050, LOC103865051, LOC103865072, LOC103865085, LOC103865109, LOC103865128, LOC103865149, LOC103865151, LOC103865156,
LOC103865160, LOC103865165, LOC103865170, LOC103865182, LOC103865183, LOC103865192, LOC103865197, LOC103865212, LOC103865231, LOC103865269, LOC103865282, LOC103865283, LOC103865294, LOC103865315, LOC103865340, LOC103865347, LOC103865392, LOC103865400, LOC103865413, LOC103865438, LOC103865454, LOC103865457, LOC103865477, LOC103865482, LOC103865484,
LOC103865485, LOC103865496, LOC103865530, LOC103865558, LOC103865559, LOC103865567, LOC103865588, LOC103865589, LOC103865591, LOC103865598, LOC103865611, LOC103865617, LOC103865626, LOC103865630, LOC103865637, LOC103865643, LOC103865646, LOC103865677, LOC103865678, LOC103865681, LOC103865682, LOC103865722, LOC103865723, LOC103865724, LOC103865728,
LOC103865764, LOC103865774, LOC103865781, LOC103865799, LOC103865810, LOC103865814, LOC103865828, LOC103865833, LOC103865840, LOC103865917, LOC103865927, LOC103865941, LOC103865949, LOC103865962, LOC103865991, LOC103866010, LOC103866018, LOC103866030, LOC103866049, LOC103866074, LOC103866084, LOC103866088, LOC103866098, LOC103866102, LOC103866103,
LOC103866106, LOC103866111, LOC103866115, LOC103866117, LOC103866118, LOC103866131, LOC103866152, LOC103866175, LOC103866186, LOC103866207, LOC103866208, LOC103866217, LOC103866233, LOC103866234, LOC103866271, LOC103866274, LOC103866282, LOC103866289, LOC103866296, LOC103866309, LOC103866311, LOC103866337, LOC103866350, LOC103866359, LOC103866360,
LOC103866362, LOC103866365, LOC103866366, LOC103866383, LOC103866388, LOC103866394, LOC103866399, LOC103866420, LOC103866431, LOC103866451, LOC103866454, LOC103866460, LOC103866490, LOC103866496, LOC103866501, LOC103866504, LOC103866559, LOC103866575, LOC103866607, LOC103866623, LOC103866643, LOC103866654, LOC103866672, LOC103866682, LOC103866691,
LOC103866694, LOC103866697, LOC103866700, LOC103866713, LOC103866724, LOC103866742, LOC103866759, LOC103866774, LOC103866783, LOC103866792, LOC103866814, LOC103866828, LOC103866840, LOC103866841, LOC103866847, LOC103866853, LOC103866875, LOC103866904, LOC103866907, LOC103866911, LOC103866930, LOC103866931, LOC103866935, LOC103866948, LOC103866950,
LOC103866956, LOC103866961, LOC103866962, LOC103866964, LOC103866967, LOC103866981, LOC103866988, LOC103866990, LOC103866997, LOC103867038, LOC103867039, LOC103867058, LOC103867092, LOC103867094, LOC103867105, LOC103867114, LOC103867125, LOC103867130, LOC103867155, LOC103867156, LOC103867157, LOC103867174, LOC103867175, LOC103867182, LOC103867187,
LOC103867197, LOC103867209, LOC103867212, LOC103867229, LOC103867269, LOC103867272, LOC103867277, LOC103867308, LOC103867310, LOC103867329, LOC103867333, LOC103867358, LOC103867360, LOC103867378, LOC103867391, LOC103867395, LOC103867396, LOC103867469, LOC103867470, LOC103867473, LOC103867475, LOC103867483, LOC103867502, LOC103867519, LOC103867521,
LOC103867529, LOC103867537, LOC103867541, LOC103867547, LOC103867548, LOC103867555, LOC103867559, LOC103867571, LOC103867581, LOC103867588, LOC103867589, LOC103867627, LOC103867629, LOC103867633, LOC103867637, LOC103867657, LOC103867700, LOC103867702, LOC103867708, LOC103867715, LOC103867726, LOC103867734, LOC103867755, LOC103867759, LOC103867761,
LOC103867816, LOC103867839, LOC103867877, LOC103867900, LOC103867904, LOC103867948, LOC103867949, LOC103867968, LOC103867970, LOC103867981, LOC103868037, LOC103868049, LOC103868064, LOC103868071, LOC103868072, LOC103868110, LOC103868138, LOC103868152, LOC103868153, LOC103868191, LOC103868195, LOC103868237, LOC103868272, LOC103868307, LOC103868311,
LOC103868344, LOC103868357, LOC103868364, LOC103868369, LOC103868378, LOC103868400, LOC103868409, LOC103868442, LOC103868471, LOC103868496, LOC103868521, LOC103868548, LOC103868550, LOC103868560, LOC103868564, LOC103868567, LOC103868571, LOC103868607, LOC103868608, LOC103868617, LOC103868618, LOC103868637, LOC103868649, LOC103868661, LOC103868671,
LOC103868680, LOC103868684, LOC103868691, LOC103868703, LOC103868719, LOC103868731, LOC103868736, LOC103868741, LOC103868744, LOC103868753, LOC103868756, LOC103868759, LOC103868812, LOC103868843, LOC103868849, LOC103868865, LOC103868868, LOC103868894, LOC103868920, LOC103868925, LOC103868926, LOC103868936, LOC103868939, LOC103868950, LOC103868951,
LOC103868952, LOC103868963, LOC103868969, LOC103869034, LOC103869045, LOC103869046, LOC103869049, LOC103869084, LOC103869089, LOC103869103, LOC103869107, LOC103869113, LOC103869122, LOC103869134, LOC103869135, LOC103869200, LOC103869203, LOC103869211, LOC103869235, LOC103869238, LOC103869257, LOC103869265, LOC103869284, LOC103869293, LOC103869311,
LOC103869330, LOC103869339, LOC103869362, LOC103869377, LOC103869399, LOC103869409, LOC103869412, LOC103869421, LOC103869422, LOC103869423, LOC103869447, LOC103869454, LOC103869480, LOC103869483, LOC103869485, LOC103869515, LOC103869570, LOC103869574, LOC103869578, LOC103869595, LOC103869601, LOC103869612, LOC103869626, LOC103869664, LOC103869698,
LOC103869699, LOC103869709, LOC103869735, LOC103869740, LOC103869756, LOC103869781, LOC103869782, LOC103869783, LOC103869796, LOC103869815, LOC103869820, LOC103869844, LOC103869852, LOC103869874, LOC103869882, LOC103869884, LOC103869900, LOC103869907, LOC103869918, LOC103869940, LOC103869981, LOC103869991, LOC103870000, LOC103870001, LOC103870050,
LOC103870063, LOC103870067, LOC103870077, LOC103870083, LOC103870088, LOC103870130, LOC103870171, LOC103870190, LOC103870195, LOC103870196, LOC103870207, LOC103870262, LOC103870264, LOC103870271, LOC103870302, LOC103870308, LOC103870314, LOC103870345, LOC103870348, LOC103870376, LOC103870411, LOC103870425, LOC103870427, LOC103870442, LOC103870443,
LOC103870456, LOC103870457, LOC103870468, LOC103870491, LOC103870493, LOC103870511, LOC103870525, LOC103870527, LOC103870528, LOC103870529, LOC103870530, LOC103870533, LOC103870544, LOC103870556, LOC103870581, LOC103870586, LOC103870596, LOC103870597, LOC103870619, LOC103870624, LOC103870633, LOC103870637, LOC103870638, LOC103870658, LOC103870661,
LOC103870662, LOC103870666, LOC103870682, LOC103870706, LOC103870725, LOC103870739, LOC103870742, LOC103870759, LOC103870778, LOC103870806, LOC103870808, LOC103870837, LOC103870842, LOC103870843, LOC103870852, LOC103870877, LOC103870888, LOC103870893, LOC103870894, LOC103870895, LOC103870915, LOC103870917, LOC103870927, LOC103870929, LOC103870935,
LOC103870951, LOC103870955, LOC103870966, LOC103870972, LOC103870986, LOC103870988, LOC103870995, LOC103871013, LOC103871046, LOC103871047, LOC103871053, LOC103871060, LOC103871069, LOC103871082, LOC103871122, LOC103871139, LOC103871151, LOC103871152, LOC103871190, LOC103871228, LOC103871234, LOC103871255, LOC103871272, LOC103871282, LOC103871291,
LOC103871317, LOC103871341, LOC103871347, LOC103871351, LOC103871357, LOC103871359, LOC103871367, LOC103871370, LOC103871371, LOC103871373, LOC103871408, LOC103871434, LOC103871446, LOC103871461, LOC103871511, LOC103871513, LOC103871526, LOC103871539, LOC103871564, LOC103871569, LOC103871579, LOC103871585, LOC103871597, LOC103871616, LOC103871618,
LOC103871642, LOC103871649, LOC103871653, LOC103871673, LOC103871721, LOC103871730, LOC103871797, LOC103871799, LOC103871804, LOC103871805, LOC103871838, LOC103871855, LOC103871856, LOC103871858, LOC103871868, LOC103871885, LOC103871886, LOC103871895, LOC103871898, LOC103871904, LOC103871915, LOC103871921, LOC103871932, LOC103871965, LOC103871983,
LOC103871985, LOC103871991, LOC103871998, LOC103872035, LOC103872038, LOC103872046, LOC103872078, LOC103872079, LOC103872080, LOC103872090, LOC103872117, LOC103872124, LOC103872126, LOC103872132, LOC103872134, LOC103872137, LOC103872171, LOC103872176, LOC103872183, LOC103872184, LOC103872191, LOC103872195, LOC103872206, LOC103872224, LOC103872226,
LOC103872266, LOC103872275, LOC103872279, LOC103872287, LOC103872306, LOC103872330, LOC103872332, LOC103872336, LOC103872338, LOC103872364, LOC103872366, LOC103872393, LOC103872403, LOC103872408, LOC103872455, LOC103872468, LOC103872471, LOC103872473, LOC103872494, LOC103872500, LOC103872531, LOC103872538, LOC103872539, LOC103872567, LOC103872569,
LOC103872571, LOC103872580, LOC103872581, LOC103872590, LOC103872606, LOC103872613, LOC103872617, LOC103872636, LOC103872637, LOC103872638, LOC103872656, LOC103872671, LOC103872679, LOC103872699, LOC103872715, LOC103872735, LOC103872740, LOC103872745, LOC103872748, LOC103872763, LOC103872773, LOC103872808, LOC103872809, LOC103872835, LOC103872855,
LOC103872893, LOC103872895, LOC103872921, LOC103872936, LOC103872938, LOC103872970, LOC103872985, LOC103872998, LOC103873001, LOC103873002, LOC103873014, LOC103873038, LOC103873046, LOC103873049, LOC103873083, LOC103873088, LOC103873109, LOC103873111, LOC103873112, LOC103873137, LOC103873158, LOC103873170, LOC103873171, LOC103873183, LOC103873188,
LOC103873201, LOC103873205, LOC103873224, LOC103873237, LOC103873276, LOC103873281, LOC103873282, LOC103873303, LOC103873350, LOC103873357, LOC103873407, LOC103873429, LOC103873452, LOC103873453, LOC103873463, LOC103873476, LOC103873509, LOC103873515, LOC103873520, LOC103873540, LOC103873550, LOC103873563, LOC103873603, LOC103873639, LOC103873653,
LOC103873675, LOC103873691, LOC103873700, LOC103873710, LOC103873714, LOC103873726, LOC103873727, LOC103873735, LOC103873737, LOC103873739, LOC103873754, LOC103873761, LOC103873833, LOC103873835, LOC103873849, LOC103873859, LOC103873861, LOC103873870, LOC103873881, LOC103873906, LOC103873935, LOC103873941, LOC103873976, LOC103873979, LOC103873990,
LOC103874018, LOC103874025, LOC103874027, LOC103874034, LOC103874041, LOC103874045, LOC103874048, LOC103874049, LOC103874050, LOC103874059, LOC103874086, LOC103874089, LOC103874111, LOC103874114, LOC103874134, LOC103874137, LOC103874147, LOC103874158, LOC103874163, LOC103874210, LOC103874233, LOC103874313, LOC103874316, LOC103874318, LOC103874327,
LOC103874337, LOC103874338, LOC103874339, LOC103874350, LOC103874363, LOC103874375, LOC103874392, LOC103874406, LOC103874418, LOC103874426, LOC103874438, LOC103874445, LOC103874455, LOC103874489, LOC103874490, LOC103874510, LOC103874519, LOC103874525, LOC103874539, LOC103874540, LOC103874560, LOC103874576, LOC103874578, LOC103874602, LOC103874630,
LOC103874631, LOC103874680, LOC103874681, LOC103874692, LOC103874696, LOC103874699, LOC103874739, LOC103874743, LOC103874755, LOC103874756, LOC103874757, LOC103874769, LOC103874819, LOC103874821, LOC103874831, LOC103874832, LOC103874834, LOC103874860, LOC103874871, LOC103874896, LOC103874902, LOC103874906, LOC103874907, LOC103874909, LOC103874928,
LOC103874988, LOC103874990, LOC103874992, LOC103875060, LOC103875075, LOC103875084, LOC103875109, LOC103875117, LOC103875134, LOC103875138, LOC103875140, LOC103875161, LOC103875164, LOC103875177, LOC103875220, LOC103875223, LOC103875226, LOC103875230, LOC103875259, LOC103875260, LOC103875287, LOC103875290, LOC103875297, LOC103875343, LOC103875353,
LOC103875379, LOC103875380, LOC103875386, LOC103875413, LOC103875416, LOC103875430, LOC103875451, LOC103875454, TRNAA-AGC, TRNAA-CGC, TRNAA-UGC, TRNAC-GCA, TRNAD-GUC, TRNAE-CUC, TRNAE-UUC, TRNAF-GAA, TRNAG-CCC, TRNAG-GCC, TRNAG-UCC, TRNAH-GUG, TRNAI-AAU, TRNAK-CUU, TRNAK-UUU, TRNAL-AAG, TRNAL-CAG,
TRNAL-UAA, TRNAL-UAG, TRNAM-CAU, TRNAN-GUU, TRNAP-AGG, TRNAP-UGG, TRNAQ-CUG, TRNAQ-UUG, TRNAR-ACG, TRNAR-CCU, TRNAR-UCG, TRNAS-AGA, TRNAS-CGA, TRNAS-GCU, TRNAS-UGA, TRNASTOP-CUA, TRNAV-AAC, TRNAV-GAC, TRNAV-UAC, TRNAW-CCA, TRNAY-GUA
